Clusters of the STRING functional association network
Organism: Laodelphax striatellus

Mixed, incl. Protein kinase CK2 complex, and Kinesin complex: A0A482WHF8 (Uncharacterized protein); A0A482WSP8 (Uncharacterized protein); A0A482WX58 (Casein kinase II subunit beta); A0A482WX63 (Uncharacterized protein); A0A482WX93 (Uncharacterized protein); A0A482WXH6 (Uncharacterized protein); A0A482X4W3 (Kinesin motor domain-containing protein); A0A482X7E6 (GMP_PDE_delta domain-containing protein); A0A482X9K8 (TPR_REGION domain-containing protein); A0A482XCS5 (Uncharacterized protein); A0A482XHS0 (Uncharacterized protein); A0A482XLE1 (Uncharacterized protein); A0A482XQR6 (Uncharacterized protein); A0A482XR92 (Protein XRP2); A0A482XU52 (Uncharacterized protein); A0A482XUA2 (Protein kinase domain-containing protein)
Mixed, incl. Protein kinase CK2 complex, and Kinesin complex: A0A482WHF8 (Uncharacterized protein); A0A482WSP8 (Uncharacterized protein); A0A482WX58 (Casein kinase II subunit beta); A0A482WX63 (Uncharacterized protein); A0A482WX93 (Uncharacterized protein); A0A482WXH6 (Uncharacterized protein); A0A482X4W3 (Kinesin motor domain-containing protein); A0A482XHS0 (Uncharacterized protein); A0A482XLE1 (Uncharacterized protein); A0A482XU52 (Uncharacterized protein); A0A482XUA2 (Protein kinase domain-containing protein)
Mixed, incl. Protein kinase CK2 complex, and Tetratricopeptide repeat: A0A482WHF8 (Uncharacterized protein); A0A482WX58 (Casein kinase II subunit beta); A0A482WX93 (Uncharacterized protein); A0A482X4W3 (Kinesin motor domain-containing protein); A0A482XU52 (Uncharacterized protein); A0A482XUA2 (Protein kinase domain-containing protein)
Plus-end-directed vesicle transport along microtubule, and Kinesin motor domain, conserved site: A0A482WL66 (Uncharacterized protein); A0A482WPG4 (Uncharacterized protein); A0A482X3W0 (Kinesin-like protein); A0A482X821 (Uncharacterized protein); A0A482X885 (DUF3694 domain-containing protein)
Mixed, incl. CUT domain, and bHLH transcription factor binding: A0A482WF31 (CUT domain-containing protein); A0A482WRG1 (ABC transporter domain-containing protein); A0A482WSA1 (Uncharacterized protein); A0A482WV69 (Uncharacterized protein); A0A482WX42 (Uncharacterized protein); A0A482WYH3 (C2H2-type domain-containing protein); A0A482WZS5 (Uncharacterized protein); A0A482X2C2 (Uncharacterized protein); A0A482X5I1 (BTB domain-containing protein); A0A482X5X5 (BTB domain-containing protein); A0A482X8V5 (BHLH domain-containing protein); A0A482X9D3 (Homeobox protein cut-like); A0A482XBE1 (Uncharacterized protein); A0A482XG77 (ZAD domain-containing protein); A0A482XGW6 (Uncharacterized protein); A0A482XIT3 (Homeobox domain-containing protein); A0A482XJ46 (BHLH domain-containing protein); A0A482XM15 (BHLH domain-containing protein); A0A482XMU0 (G_PROTEIN_RECEP_F3_4 domain-containing protein); A0A482XRS4 (Uncharacterized protein)
Mixed, incl. Chromatin insulator sequence binding, and Regulation of phosphorylation of RNA polymerase II C-terminal domain: A0A482WRG1 (ABC transporter domain-containing protein); A0A482WSA1 (Uncharacterized protein); A0A482WX42 (Uncharacterized protein); A0A482WYH3 (C2H2-type domain-containing protein); A0A482WZS5 (Uncharacterized protein); A0A482X2C2 (Uncharacterized protein); A0A482X5I1 (BTB domain-containing protein); A0A482X5X5 (BTB domain-containing protein); A0A482X9D3 (Homeobox protein cut-like); A0A482XBE1 (Uncharacterized protein); A0A482XG77 (ZAD domain-containing protein); A0A482XGW6 (Uncharacterized protein)
Mixed, incl. Chromatin insulator sequence binding, and Regulation of phosphorylation of RNA polymerase II C-terminal domain: A0A482WRG1 (ABC transporter domain-containing protein); A0A482WYH3 (C2H2-type domain-containing protein); A0A482WZS5 (Uncharacterized protein); A0A482X5I1 (BTB domain-containing protein); A0A482X5X5 (BTB domain-containing protein); A0A482XGW6 (Uncharacterized protein)
Mixed, incl. bHLH transcription factor binding, and CUT domain: A0A482WF31 (CUT domain-containing protein); A0A482WV69 (Uncharacterized protein); A0A482X8V5 (BHLH domain-containing protein); A0A482XIT3 (Homeobox domain-containing protein); A0A482XJ46 (BHLH domain-containing protein); A0A482XM15 (BHLH domain-containing protein); A0A482XMU0 (G_PROTEIN_RECEP_F3_4 domain-containing protein); A0A482XRS4 (Uncharacterized protein)
Zona pellucida, ZP-C domain, and Chitin-binding type R&R consensus: A0A482WWA1 (Uncharacterized protein); A0A482WWB0 (Uncharacterized protein); A0A482WWC1 (ZP domain-containing protein); A0A482WX99 (Chitin-binding type-2 domain-containing protein); A0A482WZX8 (Uncharacterized protein)
GTP hydrolysis and joining of the 60S ribosomal subunit: A0A482WFD0 (Ribosomal protein L37); A0A482WG36 (40S ribosomal protein S24); A0A482WG72 (Uncharacterized protein); A0A482WHZ0 (Uncharacterized protein); A0A482WJ86 (Ribosomal_L18e/L15P domain-containing protein); A0A482WJY2 (Ribosomal_L18e/L15P domain-containing protein); A0A482WJY9 (Ribosomal_S13_N domain-containing protein); A0A482WL20 (KOW domain-containing protein); A0A482WL25 (40S ribosomal protein S25); A0A482WLP5 (Uncharacterized protein); A0A482WMY9 (S4 RNA-binding domain-containing protein); A0A482WNS4 (Ubiquitin-like domain-containing protein); A0A482WQ10 (Uncharacterized protein); A0A482WRD5 (Ribosomal_L7Ae domain-containing protein); A0A482WSF7 (40S ribosomal protein S27); A0A482WTL5 (40S ribosomal protein S8); A0A482WVR2 (Uncharacterized protein); A0A482WW09 (Uncharacterized protein); A0A482WWE2 (Uncharacterized protein); A0A482WX75 (40S ribosomal protein S26); A0A482WXE7 (Uncharacterized protein); A0A482WZ21 (Uncharacterized protein); A0A482WZT8 (Uncharacterized protein); A0A482WZY2 (Uncharacterized protein); A0A482X038 (Uncharacterized protein); A0A482X0A6 (Ubiquitin-like domain-containing protein); A0A482X0B0 (Uncharacterized protein); A0A482X0M3 (Uncharacterized protein); A0A482X1G6 (60S ribosomal protein L6); A0A482X1U7 (KH type-2 domain-containing protein); A0A482X1Z0 (60S ribosomal protein L36); A0A482X2Y4 (Ribosomal_S10 domain-containing protein); A0A482X3C3 (Uncharacterized protein); A0A482X3K3 (60S ribosomal protein L29); A0A482X491 (Ribosomal_L16 domain-containing protein); A0A482X4A7 (60S ribosomal protein L18a); A0A482X539 (Ribosomal protein L15); A0A482X6D0 (Tr-type G domain-containing protein); A0A482X6I3 (60S ribosomal protein L13); A0A482X7L3 (Eukaryotic translation initiation factor 5A); A0A482X8A9 (Ribosomal_S17_N domain-containing protein); A0A482XD06 (40S ribosomal protein S7); A0A482XF91 (Uncharacterized protein); A0A482XG72 (TRASH domain-containing protein); A0A482XGC8 (Uncharacterized protein); A0A482XH36 (Uncharacterized protein); A0A482XI64 (Uncharacterized protein); A0A482XIM8 (KOW domain-containing protein); A0A482XJD4 (Uncharacterized protein); A0A482XJJ8 (40S ribosomal protein SA); A0A482XJV5 (Uncharacterized protein); A0A482XKF3 (Ribosomal_L14e domain-containing protein); A0A482XKQ5 (Ribosomal_L18_c domain-containing protein); A0A482XLX9 (Uncharacterized protein); A0A482XMN5 (Ribosomal protein L19); A0A482XNV6 (Ribos_L4_asso_C domain-containing protein); A0A482XP37 (Uncharacterized protein); A0A482XQL1 (Ribosomal_S7 domain-containing protein); A0A482XRG0 (Ribosomal_L28e domain-containing protein); RACK (Receptor for activated protein kinase C)
GTP hydrolysis and joining of the 60S ribosomal subunit: A0A482WFD0 (Ribosomal protein L37); A0A482WG36 (40S ribosomal protein S24); A0A482WG72 (Uncharacterized protein); A0A482WHZ0 (Uncharacterized protein); A0A482WJ86 (Ribosomal_L18e/L15P domain-containing protein); A0A482WJY2 (Ribosomal_L18e/L15P domain-containing protein); A0A482WJY9 (Ribosomal_S13_N domain-containing protein); A0A482WL20 (KOW domain-containing protein); A0A482WL25 (40S ribosomal protein S25); A0A482WLP5 (Uncharacterized protein); A0A482WMY9 (S4 RNA-binding domain-containing protein); A0A482WNS4 (Ubiquitin-like domain-containing protein); A0A482WQ10 (Uncharacterized protein); A0A482WRD5 (Ribosomal_L7Ae domain-containing protein); A0A482WSF7 (40S ribosomal protein S27); A0A482WTL5 (40S ribosomal protein S8); A0A482WVR2 (Uncharacterized protein); A0A482WW09 (Uncharacterized protein); A0A482WWE2 (Uncharacterized protein); A0A482WX75 (40S ribosomal protein S26); A0A482WXE7 (Uncharacterized protein); A0A482WZY2 (Uncharacterized protein); A0A482X0A6 (Ubiquitin-like domain-containing protein); A0A482X0B0 (Uncharacterized protein); A0A482X0M3 (Uncharacterized protein); A0A482X1G6 (60S ribosomal protein L6); A0A482X1Z0 (60S ribosomal protein L36); A0A482X3C3 (Uncharacterized protein); A0A482X3K3 (60S ribosomal protein L29); A0A482X491 (Ribosomal_L16 domain-containing protein); A0A482X4A7 (60S ribosomal protein L18a); A0A482X539 (Ribosomal protein L15); A0A482X6I3 (60S ribosomal protein L13); A0A482X8A9 (Ribosomal_S17_N domain-containing protein); A0A482XD06 (40S ribosomal protein S7); A0A482XF91 (Uncharacterized protein); A0A482XG72 (TRASH domain-containing protein); A0A482XGC8 (Uncharacterized protein); A0A482XH36 (Uncharacterized protein); A0A482XI64 (Uncharacterized protein); A0A482XIM8 (KOW domain-containing protein); A0A482XJD4 (Uncharacterized protein); A0A482XJJ8 (40S ribosomal protein SA); A0A482XKF3 (Ribosomal_L14e domain-containing protein); A0A482XKQ5 (Ribosomal_L18_c domain-containing protein); A0A482XLX9 (Uncharacterized protein); A0A482XMN5 (Ribosomal protein L19); A0A482XNV6 (Ribos_L4_asso_C domain-containing protein); A0A482XP37 (Uncharacterized protein); A0A482XQL1 (Ribosomal_S7 domain-containing protein); A0A482XRG0 (Ribosomal_L28e domain-containing protein)
GTP hydrolysis and joining of the 60S ribosomal subunit: A0A482WFD0 (Ribosomal protein L37); A0A482WG36 (40S ribosomal protein S24); A0A482WG72 (Uncharacterized protein); A0A482WHZ0 (Uncharacterized protein); A0A482WJ86 (Ribosomal_L18e/L15P domain-containing protein); A0A482WJY2 (Ribosomal_L18e/L15P domain-containing protein); A0A482WJY9 (Ribosomal_S13_N domain-containing protein); A0A482WL20 (KOW domain-containing protein); A0A482WL25 (40S ribosomal protein S25); A0A482WMY9 (S4 RNA-binding domain-containing protein); A0A482WNS4 (Ubiquitin-like domain-containing protein); A0A482WQ10 (Uncharacterized protein); A0A482WRD5 (Ribosomal_L7Ae domain-containing protein); A0A482WTL5 (40S ribosomal protein S8); A0A482WVR2 (Uncharacterized protein); A0A482WW09 (Uncharacterized protein); A0A482WWE2 (Uncharacterized protein); A0A482WX75 (40S ribosomal protein S26); A0A482WXE7 (Uncharacterized protein); A0A482WZY2 (Uncharacterized protein); A0A482X0A6 (Ubiquitin-like domain-containing protein); A0A482X0M3 (Uncharacterized protein); A0A482X1G6 (60S ribosomal protein L6); A0A482X1Z0 (60S ribosomal protein L36); A0A482X3K3 (60S ribosomal protein L29); A0A482X4A7 (60S ribosomal protein L18a); A0A482X539 (Ribosomal protein L15); A0A482X6I3 (60S ribosomal protein L13); A0A482X8A9 (Ribosomal_S17_N domain-containing protein); A0A482XD06 (40S ribosomal protein S7); A0A482XF91 (Uncharacterized protein); A0A482XG72 (TRASH domain-containing protein); A0A482XI64 (Uncharacterized protein); A0A482XIM8 (KOW domain-containing protein); A0A482XJD4 (Uncharacterized protein); A0A482XKF3 (Ribosomal_L14e domain-containing protein); A0A482XKQ5 (Ribosomal_L18_c domain-containing protein); A0A482XLX9 (Uncharacterized protein); A0A482XMN5 (Ribosomal protein L19); A0A482XNV6 (Ribos_L4_asso_C domain-containing protein); A0A482XP37 (Uncharacterized protein); A0A482XQL1 (Ribosomal_S7 domain-containing protein); A0A482XRG0 (Ribosomal_L28e domain-containing protein)
GTP hydrolysis and joining of the 60S ribosomal subunit: A0A482WG36 (40S ribosomal protein S24); A0A482WHZ0 (Uncharacterized protein); A0A482WJ86 (Ribosomal_L18e/L15P domain-containing protein); A0A482WJY2 (Ribosomal_L18e/L15P domain-containing protein); A0A482WJY9 (Ribosomal_S13_N domain-containing protein); A0A482WL25 (40S ribosomal protein S25); A0A482WMY9 (S4 RNA-binding domain-containing protein); A0A482WQ10 (Uncharacterized protein); A0A482WTL5 (40S ribosomal protein S8); A0A482WXE7 (Uncharacterized protein); A0A482X0A6 (Ubiquitin-like domain-containing protein); A0A482X1G6 (60S ribosomal protein L6); A0A482X3K3 (60S ribosomal protein L29); A0A482X4A7 (60S ribosomal protein L18a); A0A482X539 (Ribosomal protein L15); A0A482X8A9 (Ribosomal_S17_N domain-containing protein); A0A482XD06 (40S ribosomal protein S7); A0A482XF91 (Uncharacterized protein); A0A482XG72 (TRASH domain-containing protein); A0A482XIM8 (KOW domain-containing protein); A0A482XJD4 (Uncharacterized protein); A0A482XKF3 (Ribosomal_L14e domain-containing protein); A0A482XNV6 (Ribos_L4_asso_C domain-containing protein); A0A482XP37 (Uncharacterized protein); A0A482XQL1 (Ribosomal_S7 domain-containing protein); A0A482XRG0 (Ribosomal_L28e domain-containing protein)
Ribosomal protein, and Ribosomal protein L26/L24, KOW domain: A0A482WFD0 (Ribosomal protein L37); A0A482WG72 (Uncharacterized protein); A0A482WL20 (KOW domain-containing protein); A0A482WNS4 (Ubiquitin-like domain-containing protein); A0A482WRD5 (Ribosomal_L7Ae domain-containing protein); A0A482WVR2 (Uncharacterized protein); A0A482WW09 (Uncharacterized protein); A0A482WWE2 (Uncharacterized protein); A0A482WX75 (40S ribosomal protein S26); A0A482WZY2 (Uncharacterized protein); A0A482X0M3 (Uncharacterized protein); A0A482X1Z0 (60S ribosomal protein L36); A0A482X6I3 (60S ribosomal protein L13); A0A482XI64 (Uncharacterized protein); A0A482XKQ5 (Ribosomal_L18_c domain-containing protein); A0A482XLX9 (Uncharacterized protein); A0A482XMN5 (Ribosomal protein L19)
Mixed, incl. K Homology domain, type 2, and Ribosomal protein S10p/S20e: A0A482WZ21 (Uncharacterized protein); A0A482WZT8 (Uncharacterized protein); A0A482X1U7 (KH type-2 domain-containing protein); A0A482X2Y4 (Ribosomal_S10 domain-containing protein); A0A482X7L3 (Eukaryotic translation initiation factor 5A)
Mixed, incl. Cytosolic small ribosomal subunit, and Ribosomal protein S4e: A0A482WJU6 (Uncharacterized protein); A0A482WQK6 (Ribosomal_S4e domain-containing protein); A0A482WZ76 (Uncharacterized protein); A0A482WZF1 (Uncharacterized protein); A0A482X1G3 (Uncharacterized protein); A0A482X740 (Uncharacterized protein); A0A482X7J6 (40S ribosomal protein S30); A0A482XJN3 (40S ribosomal protein S12); A0A482XKF9 (Uncharacterized protein); A0A482XQ31 (Uncharacterized protein)
Mixed, incl. Ribosomal protein S19, and Ribosomal protein S4e: A0A482WQK6 (Ribosomal_S4e domain-containing protein); A0A482WZF1 (Uncharacterized protein); A0A482X1G3 (Uncharacterized protein); A0A482X740 (Uncharacterized protein); A0A482XJN3 (40S ribosomal protein S12)
Mixed, incl. Ribosomal protein L7A/L8, and Ribosomal protein L13, conserved site: A0A482X0C5 (Uncharacterized protein); A0A482XG34 (Uncharacterized protein); A0A482XH90 (Ribosomal_L2_C domain-containing protein); A0A482XPI2 (Uncharacterized protein); RPL7a (60S ribosomal protein L7a)
Eukaryotic 43S preinitiation complex, and RLI1: ABCF2 (ATP-binding cassette sub-family F member 2-like protein); A0A482WFB2 (Eukaryotic translation initiation factor 3 subunit H); A0A482WKH3 (Uncharacterized protein); A0A482WP67 (Eukaryotic translation initiation factor 3 subunit K); A0A482WQL9 (W2 domain-containing protein); A0A482WQV4 (S1-like domain-containing protein); A0A482WT57 (Eukaryotic translation initiation factor 3 subunit C); A0A482X1L0 (Uncharacterized protein); A0A482X1P4 (Eukaryotic translation initiation factor 3 subunit E); A0A482X7X5 (Uncharacterized protein); A0A482X8B5 (Eukaryotic translation initiation factor 3 subunit M); A0A482XCF0 (Uncharacterized protein); A0A482XED8 (Eukaryotic translation initiation factor 3 subunit A); A0A482XES5 (Eukaryotic translation initiation factor 3 subunit I); A0A482XG10 (Tr-type G domain-containing protein); A0A482XH98 (ANK_REP_REGION domain-containing protein); A0A482XHC2 (ANK_REP_REGION domain-containing protein); A0A482XJM1 (Uncharacterized protein); A0A482XJT7 (ABC transporter domain-containing protein); A0A482XM09 (Eukaryotic translation initiation factor 3 subunit G); A0A482XN12 (Eukaryotic translation initiation factor 3 subunit D); A0A482XNN0 (Eukaryotic translation initiation factor 3 subunit F); A0A482XPL9 (SUI1 domain-containing protein); A0A482XPN6 (Eukaryotic translation initiation factor 3 subunit B); A0A482XRK4 (Uncharacterized protein); A0A482XSE1 (Uncharacterized protein)
Eukaryotic 43S preinitiation complex: A0A482WFB2 (Eukaryotic translation initiation factor 3 subunit H); A0A482WKH3 (Uncharacterized protein); A0A482WP67 (Eukaryotic translation initiation factor 3 subunit K); A0A482WQL9 (W2 domain-containing protein); A0A482WQV4 (S1-like domain-containing protein); A0A482WT57 (Eukaryotic translation initiation factor 3 subunit C); A0A482X1L0 (Uncharacterized protein); A0A482X1P4 (Eukaryotic translation initiation factor 3 subunit E); A0A482X7X5 (Uncharacterized protein); A0A482X8B5 (Eukaryotic translation initiation factor 3 subunit M); A0A482XCF0 (Uncharacterized protein); A0A482XED8 (Eukaryotic translation initiation factor 3 subunit A); A0A482XES5 (Eukaryotic translation initiation factor 3 subunit I); A0A482XG10 (Tr-type G domain-containing protein); A0A482XHC2 (ANK_REP_REGION domain-containing protein); A0A482XM09 (Eukaryotic translation initiation factor 3 subunit G); A0A482XN12 (Eukaryotic translation initiation factor 3 subunit D); A0A482XNN0 (Eukaryotic translation initiation factor 3 subunit F); A0A482XPL9 (SUI1 domain-containing protein); A0A482XPN6 (Eukaryotic translation initiation factor 3 subunit B); A0A482XSE1 (Uncharacterized protein)
Eukaryotic 43S preinitiation complex: A0A482WFB2 (Eukaryotic translation initiation factor 3 subunit H); A0A482WKH3 (Uncharacterized protein); A0A482WQL9 (W2 domain-containing protein); A0A482WQV4 (S1-like domain-containing protein); A0A482WT57 (Eukaryotic translation initiation factor 3 subunit C); A0A482X1P4 (Eukaryotic translation initiation factor 3 subunit E); A0A482X7X5 (Uncharacterized protein); A0A482X8B5 (Eukaryotic translation initiation factor 3 subunit M); A0A482XED8 (Eukaryotic translation initiation factor 3 subunit A); A0A482XES5 (Eukaryotic translation initiation factor 3 subunit I); A0A482XM09 (Eukaryotic translation initiation factor 3 subunit G); A0A482XN12 (Eukaryotic translation initiation factor 3 subunit D); A0A482XNN0 (Eukaryotic translation initiation factor 3 subunit F); A0A482XPL9 (SUI1 domain-containing protein); A0A482XPN6 (Eukaryotic translation initiation factor 3 subunit B); A0A482XSE1 (Uncharacterized protein)
Eukaryotic translation initiation factor 3 complex: A0A482WFB2 (Eukaryotic translation initiation factor 3 subunit H); A0A482WKH3 (Uncharacterized protein); A0A482WT57 (Eukaryotic translation initiation factor 3 subunit C); A0A482X1P4 (Eukaryotic translation initiation factor 3 subunit E); A0A482X8B5 (Eukaryotic translation initiation factor 3 subunit M); A0A482XED8 (Eukaryotic translation initiation factor 3 subunit A); A0A482XES5 (Eukaryotic translation initiation factor 3 subunit I); A0A482XM09 (Eukaryotic translation initiation factor 3 subunit G); A0A482XN12 (Eukaryotic translation initiation factor 3 subunit D); A0A482XNN0 (Eukaryotic translation initiation factor 3 subunit F); A0A482XSE1 (Uncharacterized protein)
Eukaryotic translation initiation factor 3 complex: A0A482WFB2 (Eukaryotic translation initiation factor 3 subunit H); A0A482WKH3 (Uncharacterized protein); A0A482X1P4 (Eukaryotic translation initiation factor 3 subunit E); A0A482X8B5 (Eukaryotic translation initiation factor 3 subunit M); A0A482XES5 (Eukaryotic translation initiation factor 3 subunit I); A0A482XNN0 (Eukaryotic translation initiation factor 3 subunit F)
Signal recognition particle: A0A482WGD7 (SRP72 domain-containing protein); A0A482WLD4 (Uncharacterized protein); SRP54 (Signal recognition particle 54 kDa protein); A0A482X4L1 (SRP54 domain-containing protein); A0A482XFV7 (Uncharacterized protein); A0A482XGI3 (Uncharacterized protein); A0A482XGN3 (Uncharacterized protein); A0A482XGY8 (SRP72 domain-containing protein); A0A482XKJ2 (Uncharacterized protein); A0A482XMF5 (Uncharacterized protein)
Signal recognition particle: A0A482WGD7 (SRP72 domain-containing protein); A0A482WLD4 (Uncharacterized protein); SRP54 (Signal recognition particle 54 kDa protein); A0A482XGN3 (Uncharacterized protein); A0A482XMF5 (Uncharacterized protein)
Signal recognition particle receptor complex, and Signal recognition particle: A0A482X4L1 (SRP54 domain-containing protein); A0A482XFV7 (Uncharacterized protein); A0A482XGI3 (Uncharacterized protein); A0A482XGY8 (SRP72 domain-containing protein); A0A482XKJ2 (Uncharacterized protein)
GTP1/OBG, conserved site, and ZC3H15/TMA46 family, C-terminal: A0A482X142 (Uncharacterized protein); A0A482X6Z6 (RWD domain-containing protein); A0A482XA32 (OBG-type G domain-containing protein); A0A482XFC8 (RWD domain-containing protein); A0A482XSJ1 (OBG-type G domain-containing protein)
Mitochondrial translation elongation: A0A482WIQ7 (Uncharacterized protein); A0A482WIW9 (Uncharacterized protein); A0A482WM67 (Uncharacterized protein); A0A482WMP2 (G domain-containing protein); A0A482WMR6 (Uncharacterized protein); A0A482WR00 (Uncharacterized protein); A0A482WR91 (Uncharacterized protein); A0A482WRI2 (Uncharacterized protein); A0A482WRZ3 (Tim44 domain-containing protein); A0A482WS67 (Uncharacterized protein); A0A482WTW8 (Uncharacterized protein); A0A482WUP5 (Uncharacterized protein); A0A482WVC5 (Uncharacterized protein); A0A482WVG0 (Uncharacterized protein); A0A482WWZ3 (L51_S25_CI-B8 domain-containing protein); A0A482WXI5 (Uncharacterized protein); A0A482WXN8 (Uncharacterized protein); A0A482WYD1 (Uncharacterized protein); A0A482X0A8 (Uncharacterized protein); A0A482X1T7 (Ribosomal_S10 domain-containing protein); A0A482X1X6 (Uncharacterized protein); A0A482X3B6 (Ribosomal_L30 domain-containing protein); A0A482X3H7 (Uncharacterized protein); A0A482X6C5 (Uncharacterized protein); A0A482X6P0 (Uncharacterized protein); A0A482X7H7 (Uncharacterized protein); A0A482X7Z2 (Uncharacterized protein); A0A482X889 (TGS domain-containing protein); A0A482X9L6 (CHCH domain-containing protein); A0A482X9P6 (Uncharacterized protein); A0A482XA24 (L51_S25_CI-B8 domain-containing protein); A0A482XAS3 (MRP-S23 domain-containing protein); A0A482XDN0 (Uncharacterized protein); A0A482XGR8 (S5 DRBM domain-containing protein); A0A482XGY2 (Uncharacterized protein); A0A482XIV2 (Uncharacterized protein); A0A482XJG0 (Uncharacterized protein); A0A482XMB2 (Uncharacterized protein); A0A482XMV7 (Uncharacterized protein); A0A482XND0 (Uncharacterized protein); A0A482XNE1 (MRP-S28 domain-containing protein); A0A482XNT2 (TNF_2 domain-containing protein); A0A482XP86 (Uncharacterized protein); A0A482XPY9 (Uncharacterized protein); A0A482XQ16 (PPR_long domain-containing protein); A0A482XZ08 (Uncharacterized protein); A0A482XZ32 (Uncharacterized protein)
Organellar large ribosomal subunit: A0A482WR00 (Uncharacterized protein); A0A482WR91 (Uncharacterized protein); A0A482WRZ3 (Tim44 domain-containing protein); A0A482WTW8 (Uncharacterized protein); A0A482WUP5 (Uncharacterized protein); A0A482X0A8 (Uncharacterized protein); A0A482X1T7 (Ribosomal_S10 domain-containing protein); A0A482X1X6 (Uncharacterized protein); A0A482X3B6 (Ribosomal_L30 domain-containing protein); A0A482X3H7 (Uncharacterized protein); A0A482X6P0 (Uncharacterized protein); A0A482X7Z2 (Uncharacterized protein); A0A482X889 (TGS domain-containing protein); A0A482X9P6 (Uncharacterized protein); A0A482XA24 (L51_S25_CI-B8 domain-containing protein); A0A482XDN0 (Uncharacterized protein); A0A482XGY2 (Uncharacterized protein); A0A482XJG0 (Uncharacterized protein); A0A482XMB2 (Uncharacterized protein); A0A482XND0 (Uncharacterized protein); A0A482XP86 (Uncharacterized protein); A0A482XZ32 (Uncharacterized protein)
Organellar large ribosomal subunit: A0A482WR91 (Uncharacterized protein); A0A482WTW8 (Uncharacterized protein); A0A482WUP5 (Uncharacterized protein); A0A482X0A8 (Uncharacterized protein); A0A482X1T7 (Ribosomal_S10 domain-containing protein); A0A482X1X6 (Uncharacterized protein); A0A482X3B6 (Ribosomal_L30 domain-containing protein); A0A482X3H7 (Uncharacterized protein); A0A482X6P0 (Uncharacterized protein); A0A482X7Z2 (Uncharacterized protein); A0A482X889 (TGS domain-containing protein); A0A482X9P6 (Uncharacterized protein); A0A482XA24 (L51_S25_CI-B8 domain-containing protein); A0A482XGY2 (Uncharacterized protein); A0A482XMB2 (Uncharacterized protein); A0A482XND0 (Uncharacterized protein); A0A482XZ32 (Uncharacterized protein)
